Clusters of the STRING functional association network
Organism: Streptoalloteichus hindustanus

Mostly uncharacterized, incl. L-threonine transmembrane transporter activity, and Beta-lactamase class A, catalytic domain: SHE46009.1 (Hypothetical protein); SHE46074.1 (Chloramphenicol-sensitive protein RarD); SHE66371.1 (Beta-lactamase class A); SHE93478.1 (Beta-lactamase class A); SHF14511.1 (Acetyltransferase (GNAT) family protein); SHF35524.1 (Sugar phosphate permease); SHF37040.1 (Inner membrane transporter RhtA); SHF43199.1 (D-alanyl-D-alanine carboxypeptidase); SHF28304.1 (Hypothetical protein); SHF28343.1 (Protein of unknown function); SHF28388.1 (Deazaflavin-dependent oxidoreductase, nitroreductase family); SHF46237.1 (Acetyltransferase (GNAT) family protein); SHF64883.1 (Inner membrane transporter RhtA); SHF64910.1 (DNA-binding transcriptional regulator, LysR family); SHF67133.1 (Uncharacterized conserved protein YndB, AHSA1/START domain); SHF69308.1 (Hypothetical protein); SHF87293.1 (Methyltransferase domain-containing protein); SHF87321.1 (Hypothetical protein); SHF79902.1 (Protein of unknown function); SHF79929.1 (Nucleotidyltransferase domain-containing protein); SHF79965.1 (NADPH2:quinone reductase); SHF91651.1 (Threonine/homoserine efflux transporter RhtA); SHF93409.1 (23S rRNA G2445 N2-methylase RlmL); SHG38292.1 (Restriction endonuclease); SHG38322.1 (Uncharacterized conserved protein YbbK, DUF523 family); SHG38381.1 (Predicted arabinose efflux permease, MFS family); SHG38408.1 (EspG family protein); SHG38438.1 (Hypothetical protein); SHG38468.1 (Protein of unknown function); aprI (Ribosomal protein L3 glutamine methyltransferase); aprH (Spore coat polysaccharide biosynthesis protein SpsG, predicted glycosy); SHG74799.1 (Hypothetical protein); SHG92686.1 (Lipoprotein LprG)
Mixed, incl. L-threonine transmembrane transporter activity, and Beta-lactamase class A, catalytic domain: SHE46009.1 (Hypothetical protein); SHE46074.1 (Chloramphenicol-sensitive protein RarD); SHE66371.1 (Beta-lactamase class A); SHE93478.1 (Beta-lactamase class A); SHF14511.1 (Acetyltransferase (GNAT) family protein); SHF35524.1 (Sugar phosphate permease); SHF37040.1 (Inner membrane transporter RhtA); SHF46237.1 (Acetyltransferase (GNAT) family protein); SHF64883.1 (Inner membrane transporter RhtA); SHF64910.1 (DNA-binding transcriptional regulator, LysR family); SHF67133.1 (Uncharacterized conserved protein YndB, AHSA1/START domain); SHF69308.1 (Hypothetical protein); SHF79902.1 (Protein of unknown function); SHF79929.1 (Nucleotidyltransferase domain-containing protein); SHF79965.1 (NADPH2:quinone reductase); SHF91651.1 (Threonine/homoserine efflux transporter RhtA); SHF93409.1 (23S rRNA G2445 N2-methylase RlmL); aprI (Ribosomal protein L3 glutamine methyltransferase); aprH (Spore coat polysaccharide biosynthesis protein SpsG, predicted glycosy); SHG74799.1 (Hypothetical protein); SHG92686.1 (Lipoprotein LprG)
Mixed, incl. Beta-lactamase class A, catalytic domain, and rRNA (guanine-N7)-methylation: SHE66371.1 (Beta-lactamase class A); SHE93478.1 (Beta-lactamase class A); SHF46237.1 (Acetyltransferase (GNAT) family protein); SHF67133.1 (Uncharacterized conserved protein YndB, AHSA1/START domain); SHF69308.1 (Hypothetical protein); SHF79902.1 (Protein of unknown function); SHF79929.1 (Nucleotidyltransferase domain-containing protein); SHF79965.1 (NADPH2:quinone reductase); SHF93409.1 (23S rRNA G2445 N2-methylase RlmL); SHG74799.1 (Hypothetical protein); SHG92686.1 (Lipoprotein LprG)
Mixed, incl. Beta-lactamase class A, catalytic domain, and FR47-like: SHE66371.1 (Beta-lactamase class A); SHE93478.1 (Beta-lactamase class A); SHF46237.1 (Acetyltransferase (GNAT) family protein); SHF67133.1 (Uncharacterized conserved protein YndB, AHSA1/START domain); SHG74799.1 (Hypothetical protein); SHG92686.1 (Lipoprotein LprG)
L-threonine transmembrane transporter activity, and Acetyltransferase (GNAT) family: SHF14511.1 (Acetyltransferase (GNAT) family protein); SHF35524.1 (Sugar phosphate permease); SHF37040.1 (Inner membrane transporter RhtA); SHF64883.1 (Inner membrane transporter RhtA); SHF64910.1 (DNA-binding transcriptional regulator, LysR family); SHF91651.1 (Threonine/homoserine efflux transporter RhtA)
Mixed, incl. Major facilitator, sugar transporter-like, and Hedgehog signalling/DD-peptidase zinc-binding domain superfamily: SHF43199.1 (D-alanyl-D-alanine carboxypeptidase); SHG38322.1 (Uncharacterized conserved protein YbbK, DUF523 family); SHG38381.1 (Predicted arabinose efflux permease, MFS family); SHG38408.1 (EspG family protein); SHG38438.1 (Hypothetical protein); SHG38468.1 (Protein of unknown function)
Mixed, incl. Transposase activity, and Peptidase S58, DmpA: SHF00813.1 (Transposase); SHF11268.1 (PPOX class probable F420-dependent enzyme); SHF11390.1 (Hypothetical protein); SHF16210.1 (Hypothetical protein); SHF16235.1 (Hemerythrin HHE cation binding domain-containing protein); SHF26335.1 (Hypothetical protein); SHF57949.1 (Putative transposase of IS4/5 family); SHF59549.1 (Uncharacterized protein YjaZ); SHF59580.1 (Peptidase family S58); SHF59622.1 (Peptidase family S58); SHF59634.1 (Uncharacterized conserved protein, DUF427 family); SHF59656.1 (Protein of unknown function); SHF59691.1 (Hypothetical protein); SHF59727.1 (Pimeloyl-ACP methyl ester carboxylesterase); SHF63563.1 (Cupin domain protein); SHF63586.1 (Transposase); SHF65646.1 (Nitrate/nitrite transporter NarK); SHF66133.1 (Transcriptional regulator, TetR family); SHF92236.1 (Transcriptional regulator, AraC family); SHG62500.1 (Uncharacterized conserved protein YndB, AHSA1/START domain); SHG69834.1 (Predicted ester cyclase)
Mixed, incl. Transposase activity, and Bleomycin resistance protein: SHF00813.1 (Transposase); SHF11268.1 (PPOX class probable F420-dependent enzyme); SHF11390.1 (Hypothetical protein); SHF16210.1 (Hypothetical protein); SHF16235.1 (Hemerythrin HHE cation binding domain-containing protein); SHF26335.1 (Hypothetical protein); SHF57949.1 (Putative transposase of IS4/5 family); SHF63563.1 (Cupin domain protein); SHF63586.1 (Transposase); SHF65646.1 (Nitrate/nitrite transporter NarK); SHF66133.1 (Transcriptional regulator, TetR family); SHF92236.1 (Transcriptional regulator, AraC family); SHG62500.1 (Uncharacterized conserved protein YndB, AHSA1/START domain); SHG69834.1 (Predicted ester cyclase)
Mixed, incl. Activator of Hsp90 ATPase homolog 1-like protein, and Sugar (and other) transporter: SHF11390.1 (Hypothetical protein); SHF65646.1 (Nitrate/nitrite transporter NarK); SHF66133.1 (Transcriptional regulator, TetR family); SHF92236.1 (Transcriptional regulator, AraC family); SHG62500.1 (Uncharacterized conserved protein YndB, AHSA1/START domain)
Putative transposase IS4/IS5 family, and Bleomycin resistance protein: SHF00813.1 (Transposase); SHF26335.1 (Hypothetical protein); SHF57949.1 (Putative transposase of IS4/5 family); SHF63563.1 (Cupin domain protein); SHF63586.1 (Transposase)
Mixed, incl. Peptidase S58, DmpA, and Purine metabolism: SHF59549.1 (Uncharacterized protein YjaZ); SHF59580.1 (Peptidase family S58); SHF59622.1 (Peptidase family S58); SHF59634.1 (Uncharacterized conserved protein, DUF427 family); SHF59656.1 (Protein of unknown function); SHF59691.1 (Hypothetical protein); SHF59727.1 (Pimeloyl-ACP methyl ester carboxylesterase)
Mostly uncharacterized, incl. Ribonuclease, and Barstar-like superfamily: SHE51489.1 (Transcriptional regulator, TetR family); SHE67374.1 (Putative Ca2+/H+ antiporter, TMEM165/GDT1 family); SHE70492.1 (Transglycosylase SLT domain-containing protein); SHE71305.1 (Predicted arabinose efflux permease, MFS family); SHF43011.1 (Barstar (barnase inhibitor)); SHF43037.1 (Guanyl-specific ribonuclease Sa); SHF43069.1 (Hypothetical protein); SHF56450.1 (Transcriptional regulator); SHF56481.1 (Hypothetical protein); SHF59262.1 (Predicted DNA-binding transcriptional regulator YafY, contains an HTH ); SHF54350.1 (Hypothetical protein); SHF54375.1 (Protein of unknown function); SHF68080.1 (Ribonuclease); SHF56194.1 (Transcriptional regulator, TetR family); SHF79350.1 (SagB-type dehydrogenase domain-containing protein); SHF92555.1 (Hypothetical protein); SHF92587.1 (Barstar, RNAse (barnase) inhibitor); SHF80560.1 (Protein of unknown function); SHF80591.1 (Hypothetical protein); SHF80619.1 (Transcriptional regulator, TetR family); SHF80643.1 (Ribosomal protein L11 methyltransferase (PrmA)); SHF80676.1 (Uncharacterized membrane protein YoaT, DUF817 family); SHG07189.1 (Ribonuclease T1); SHG22896.1 (Poly(A) polymerase central domain-containing protein); SHG22922.1 (Predicted kinase); SHG74736.1 (Phage/plasmid-like protein TIGR03299); SHG82171.1 (Alkylmercury lyase); SHG82212.1 (Transcriptional attenuator, LytR family); SHH07998.1 (Protein of unknown function DUF87); SHH08028.1 (Hypothetical protein); SHH08052.1 (DNA adenine methylase)
Mostly uncharacterized, incl. Protein PafC, and Transglycosylase SLT domain: SHE51489.1 (Transcriptional regulator, TetR family); SHE67374.1 (Putative Ca2+/H+ antiporter, TMEM165/GDT1 family); SHE70492.1 (Transglycosylase SLT domain-containing protein); SHE71305.1 (Predicted arabinose efflux permease, MFS family); SHF56450.1 (Transcriptional regulator); SHF56481.1 (Hypothetical protein); SHF59262.1 (Predicted DNA-binding transcriptional regulator YafY, contains an HTH ); SHF54350.1 (Hypothetical protein); SHF54375.1 (Protein of unknown function); SHF56194.1 (Transcriptional regulator, TetR family); SHF79350.1 (SagB-type dehydrogenase domain-containing protein); SHG22896.1 (Poly(A) polymerase central domain-containing protein); SHG22922.1 (Predicted kinase); SHG74736.1 (Phage/plasmid-like protein TIGR03299); SHG82171.1 (Alkylmercury lyase); SHG82212.1 (Transcriptional attenuator, LytR family); SHH07998.1 (Protein of unknown function DUF87); SHH08028.1 (Hypothetical protein); SHH08052.1 (DNA adenine methylase)
Mostly uncharacterized, incl. Helicase HerA, central domain, and Domain of unknown function DUF4365: SHE71305.1 (Predicted arabinose efflux permease, MFS family); SHF54350.1 (Hypothetical protein); SHF54375.1 (Protein of unknown function); SHF56194.1 (Transcriptional regulator, TetR family); SHF79350.1 (SagB-type dehydrogenase domain-containing protein); SHG22896.1 (Poly(A) polymerase central domain-containing protein); SHG22922.1 (Predicted kinase); SHG74736.1 (Phage/plasmid-like protein TIGR03299); SHH07998.1 (Protein of unknown function DUF87); SHH08028.1 (Hypothetical protein); SHH08052.1 (DNA adenine methylase)
Mixed, incl. 2-5 RNA ligase superfamily, and AAA domain: SHE71305.1 (Predicted arabinose efflux permease, MFS family); SHF56194.1 (Transcriptional regulator, TetR family); SHF79350.1 (SagB-type dehydrogenase domain-containing protein); SHG22896.1 (Poly(A) polymerase central domain-containing protein); SHG22922.1 (Predicted kinase); SHG74736.1 (Phage/plasmid-like protein TIGR03299)
Mixed, incl. Helicase HerA, central domain, and Domain of unknown function DUF4365: SHF54350.1 (Hypothetical protein); SHF54375.1 (Protein of unknown function); SHH07998.1 (Protein of unknown function DUF87); SHH08028.1 (Hypothetical protein); SHH08052.1 (DNA adenine methylase)
Mixed, incl. HTH domain, and Transglycosylase SLT domain: SHE51489.1 (Transcriptional regulator, TetR family); SHE67374.1 (Putative Ca2+/H+ antiporter, TMEM165/GDT1 family); SHE70492.1 (Transglycosylase SLT domain-containing protein); SHF56450.1 (Transcriptional regulator); SHF56481.1 (Hypothetical protein); SHF59262.1 (Predicted DNA-binding transcriptional regulator YafY, contains an HTH )
Mixed, incl. Ribonuclease, and Barstar-like superfamily: SHF43011.1 (Barstar (barnase inhibitor)); SHF43037.1 (Guanyl-specific ribonuclease Sa); SHF43069.1 (Hypothetical protein); SHF68080.1 (Ribonuclease); SHF92555.1 (Hypothetical protein); SHF92587.1 (Barstar, RNAse (barnase) inhibitor); SHF80560.1 (Protein of unknown function); SHF80591.1 (Hypothetical protein); SHF80619.1 (Transcriptional regulator, TetR family); SHF80643.1 (Ribosomal protein L11 methyltransferase (PrmA)); SHF80676.1 (Uncharacterized membrane protein YoaT, DUF817 family); SHG07189.1 (Ribonuclease T1)
Ribonuclease, and Barstar-like superfamily: SHF43011.1 (Barstar (barnase inhibitor)); SHF43037.1 (Guanyl-specific ribonuclease Sa); SHF43069.1 (Hypothetical protein); SHF68080.1 (Ribonuclease); SHF92587.1 (Barstar, RNAse (barnase) inhibitor); SHG07189.1 (Ribonuclease T1)
Mixed, incl. Peptidyl-glutamine methylation, and Bacterial regulatory proteins, tetR family: SHF80560.1 (Protein of unknown function); SHF80591.1 (Hypothetical protein); SHF80619.1 (Transcriptional regulator, TetR family); SHF80643.1 (Ribosomal protein L11 methyltransferase (PrmA)); SHF80676.1 (Uncharacterized membrane protein YoaT, DUF817 family)
Mixed, incl. DNA ligase activity, and Double-strand break repair: SHE70969.1 (DNA topoisomerase IB); SHF03188.1 (NAD(P)-dependent dehydrogenase, short-chain alcohol dehydrogenase fami); SHF14120.1 (5'-3' exonuclease); SHE93085.1 (DNA polymerase (family 10)); SHF67309.1 (Bifunctional non-homologous end joining protein LigD); SHF67338.1 (Bifunctional non-homologous end joining protein LigD); ku (DNA end-binding protein Ku); ligA (DNA ligase (NAD+)); SHG10760.1 (Uncharacterized conserved protein YecE, DUF72 family); SHG11248.1 (DNA ligase D); SHG11392.1 (ATP-dependent DNA ligase); lig (DNA ligase-1)
Mixed, incl. Defense response, and DDE transposase sub-family: SHE77969.1 (Zn-dependent protease with chaperone function); SHE41262.1 (B12 binding domain-containing protein); SHF39372.1 (SRSO17 transposase); SHF42918.1 (ADP-ribosylglycohydrolase); SHF42951.1 (ADP-ribosylglycohydrolase); SHF58388.1 (CRISPR-associated helicase, Cas3 family); SHF58410.1 (CRISPR system Cascade subunit CasA); SHF58435.1 (CRISPR system Cascade subunit CasB); SHF58464.1 (CRISPR system Cascade subunit CasC); SHF58489.1 (CRISPR system Cascade subunit CasD); SHF58518.1 (CRISPR system Cascade subunit CasE); SHF58546.1 (CRISPR-associated protein, Cas2 family); SHF66785.1 (Erythromycin esterase); SHG15167.1 (Hypothetical protein); SHG15227.1 (Type I restriction enzyme, R subunit); SHG15253.1 (Type I restriction enzyme, S subunit); SHG15281.1 (Type I restriction enzyme M protein); SHG15311.1 (Hypothetical protein); SHG23805.1 (Putative ATP-dependent endonuclease of the OLD family); SHG23832.1 (DNA helicase-2 / ATP-dependent DNA helicase PcrA); SHG20753.1 (Short repeat-containing protein of unknown function); SHG35247.1 (Patatin-related protein); SHG49671.1 (Cell wall assembly regulator SMI1); SHG62758.1 (CRISPR-associated protein, Cse3 family); SHG62808.1 (CRISPR system Cascade subunit CasD); SHG62846.1 (CRISPR system Cascade subunit CasC); SHG62884.1 (CRISPR system Cascade subunit CasB); SHG62913.1 (CRISPR system Cascade subunit CasA); SHG62951.1 (CRISPR-associated helicase, Cas3 family); SHG62990.1 (Uncharacterized OsmC-related protein); SHG63552.1 (Protein of unknown function); SHG63586.1 (AAA domain-containing protein); SHG63612.1 (Part of AAA domain-containing protein); SHG63645.1 (Protein of unknown function); SHG63674.1 (Hypothetical protein); SHG63706.1 (Protein of unknown function); SHG63736.1 (Helicase conserved C-terminal domain-containing protein); SHG63773.1 (Hypothetical protein); SHG63842.1 (Hypothetical protein); SHG63906.1 (UvrD-like helicase C-terminal domain-containing protein); SHG63939.1 (Hypothetical protein); SHG73162.1 (Hypothetical protein); SHG75207.1 (Reverse transcriptase (RNA-dependent DNA polymerase)); SHG75237.1 (Reverse transcriptase (RNA-dependent DNA polymerase)); SHG75815.1 (DDE superfamily endonuclease); SHG87522.1 (Hypothetical protein); SHG87543.1 (Hypothetical protein); SHH04017.1 (SRSO17 transposase)
Mixed, incl. DNA modification, and DDE transposase sub-family: SHE77969.1 (Zn-dependent protease with chaperone function); SHE41262.1 (B12 binding domain-containing protein); SHF39372.1 (SRSO17 transposase); SHF42918.1 (ADP-ribosylglycohydrolase); SHF42951.1 (ADP-ribosylglycohydrolase); SHF66785.1 (Erythromycin esterase); SHG15167.1 (Hypothetical protein); SHG15227.1 (Type I restriction enzyme, R subunit); SHG15253.1 (Type I restriction enzyme, S subunit); SHG15281.1 (Type I restriction enzyme M protein); SHG15311.1 (Hypothetical protein); SHG23805.1 (Putative ATP-dependent endonuclease of the OLD family); SHG23832.1 (DNA helicase-2 / ATP-dependent DNA helicase PcrA); SHG20753.1 (Short repeat-containing protein of unknown function); SHG35247.1 (Patatin-related protein); SHG49671.1 (Cell wall assembly regulator SMI1); SHG63552.1 (Protein of unknown function); SHG63586.1 (AAA domain-containing protein); SHG63612.1 (Part of AAA domain-containing protein); SHG63645.1 (Protein of unknown function); SHG63674.1 (Hypothetical protein); SHG63706.1 (Protein of unknown function); SHG63736.1 (Helicase conserved C-terminal domain-containing protein); SHG63773.1 (Hypothetical protein); SHG63842.1 (Hypothetical protein); SHG63906.1 (UvrD-like helicase C-terminal domain-containing protein); SHG63939.1 (Hypothetical protein); SHG73162.1 (Hypothetical protein); SHG75815.1 (DDE superfamily endonuclease); SHH04017.1 (SRSO17 transposase)
Mixed, incl. DDE transposase sub-family, and DNA modification: SHF39372.1 (SRSO17 transposase); SHG15167.1 (Hypothetical protein); SHG15227.1 (Type I restriction enzyme, R subunit); SHG15253.1 (Type I restriction enzyme, S subunit); SHG15281.1 (Type I restriction enzyme M protein); SHG15311.1 (Hypothetical protein); SHG23805.1 (Putative ATP-dependent endonuclease of the OLD family); SHG23832.1 (DNA helicase-2 / ATP-dependent DNA helicase PcrA); SHG20753.1 (Short repeat-containing protein of unknown function); SHG63552.1 (Protein of unknown function); SHG63586.1 (AAA domain-containing protein); SHG63612.1 (Part of AAA domain-containing protein); SHG63645.1 (Protein of unknown function); SHG63674.1 (Hypothetical protein); SHG73162.1 (Hypothetical protein); SHG75815.1 (DDE superfamily endonuclease); SHH04017.1 (SRSO17 transposase)
DNA methylation on adenine, and DNA restriction-modification system: SHG15227.1 (Type I restriction enzyme, R subunit); SHG15253.1 (Type I restriction enzyme, S subunit); SHG15281.1 (Type I restriction enzyme M protein); SHG15311.1 (Hypothetical protein); SHG73162.1 (Hypothetical protein)
DNA ligase (ATP) activity: SHF67309.1 (Bifunctional non-homologous end joining protein LigD); SHF67338.1 (Bifunctional non-homologous end joining protein LigD); ku (DNA end-binding protein Ku); SHG11248.1 (DNA ligase D); SHG11392.1 (ATP-dependent DNA ligase)
DDE transposase sub-family, and DNA2/NAM7 helicase, helicase domain: SHF39372.1 (SRSO17 transposase); SHG63552.1 (Protein of unknown function); SHG63586.1 (AAA domain-containing protein); SHG63612.1 (Part of AAA domain-containing protein); SHG75815.1 (DDE superfamily endonuclease); SHH04017.1 (SRSO17 transposase)
